Organism: Pitta sordida. Proteins placed by automatic annotation (unreviewed entries).

Sub-pathway: FAD from FMN
Step 1 of 1: FAD synthase (EC 2.7.7.2). Genes: Flad1 (PITSOR_R06924, A0A851F5W2)
  FMN + ATP + H(+) = FAD + diphosphate [RHEA:17237]

Pathway: FAD biosynthesis (cofactor biosynthesis) in Pitta sordida.
